Fatty acid degradation - Anaerococcus prevotii
KEGG pathway apr00071
Organism: Anaerococcus prevotii (Prokaryotes > Bacteria > other Bacillota > Anaerococcus)
The steps and any description are KEGG's general ones. This genome's genes are matched to them by orthology.
Class: Metabolism > Lipid metabolism

[Reactions]
Hexanoyl-CoA => trans-Hex-2-enoyl-CoA. Hexanoyl-CoA + FAD <=> trans-Hex-2-enoyl-CoA + FADH2 (R04751, EC 1.3.8.1). Catalysed by butyryl-CoA dehydrogenase: Apre_1356.
3-Oxohexanoyl-CoA <=> Butanoyl-CoA + Acetyl-CoA. Acetyl-CoA + Butanoyl-CoA <=> CoA + 3-Oxohexanoyl-CoA (R01177, EC 2.3.1.9). Catalysed by acetyl-CoA C-acetyltransferase: Apre_1351.
Butanoyl-CoA => Crotonoyl-CoA. Butanoyl-CoA + FAD <=> FADH2 + Crotonoyl-CoA (R01175, EC 1.3.8.1). Catalysed by butyryl-CoA dehydrogenase: Apre_1356.
Acetoacetyl-CoA <=> Acetyl-CoA. 2 Acetyl-CoA <=> CoA + Acetoacetyl-CoA (R00238, EC 2.3.1.9). Catalysed by acetyl-CoA C-acetyltransferase: Apre_1351.
Aldehyde <=> Fatty acid. Aldehyde + NAD+ + H2O <=> Fatty acid + NADH + H+ (R00631, EC 1.2.1.3). Catalysed by aldehyde dehydrogenase (NAD+): Apre_0503, Apre_1153, Apre_1244.
